syringetin biosynthesis

Organism: Linum usitatissimum
Source: FlaxCyc enzyme list, placed on PMN pathways by enzyme name (computationally predicted pathway/genome database)

Identifier: PWY-5391
Pathway class: Flavonol Biosynthesis
Linked pathways: (+)-dihydrokaempferol -> flavonol biosynthesis
Evidence in the reference record: computational

Summary (from the reference record of this pathway):
General background: The 3',5'-methylated flavonol syringetin and its precursor myricetin has been found throughout the plant kingdom (e.g. [PMID 1367884] [PMID 10856635] [PMID 14690384] [PMID 15806302] but as for many other flavonoids the glycosylated derivatives occur more frequently than their aglycons. The occurrence of laricitrin, the 3'-monomethylated derivative of myricetin and direct precursor for syringetin has been verified during metabolic profiling in plants [PMID 17002441]. That demonstrates the existence of that compound (and its glucosides) on its own, indicating that laricitrin is not merely a transient intermediate of the pathway as assumed earlier. The pharmaceutical importance for human health has been demonstrated for many flavonols (for example pinobanksin biosynthesis, kaempferol glycoside biosynthesis (Arabidopsis), rutin biosynthesis). Similar reports exist with regard to myricetin and its methylated derivatives. The therapeutic potential of these compounds are considerable, as antioxidants as well as their use as anti-inflammatory, antiartherosclerotic and antithrombotic agents that have been revealed in related animal research (reviewed by [PMID 9251891]). Moreover, myricetin was found to reduce the danger of skin cancer, indicating its usefulness as an anticarcinogen [PMID 3128399]. About the pathway: The enzymatic step(s) representing the entry towards the biosynthetic route of syringetin are catalyzed by enzymes that form the intermediate dihydromyricetin. That is the first flavonol bearing three hydroxyl groups on the flavonoid B-ring. Dihydromyricetin is the branch point flavonol that is central to both the formation of syringetin and the biosynthesis of corresponding anthocyanins such as delphinidin (see anthocyanin biosynthesis (delphinidin 3-O-glucoside)) and derivatives thereof (e.g. petunidin, hirsutin, ternatin). The enzymes catalyzing the formation of dihydromyrecetin are cytochrome P450 dependent monooxygenases that either introduce two hydroxyl groups to dihydrokaempferol (flavonoid 3',5'-hydroxylases)(e.g. [PMID 10476065]) or form that compound using the successive interconnection of flavonoid 3'-hydroxylase (e.g. [PMID 10504566]) and flavonoid 3',5'-hydroxylase (e.g. [PMID 10567704]) via dihydroquercetin. The 2-oxoglutarate dependent flavonol synthase catalyzing the formation of flavonols from dihydroflavonols (EC 1.14.11.23) have been found in several plants [PMID 16556978] [PMID 12620339] [PMID 12782296] however the specific conversion of dihyromyricetin to myricetin remains to be corroborated. The final step in the pathway, the 3'- and 5'-O-methylation forming laricitrin and syringetin, respectively is carried out by a unique O-methyltransferase (CrOMT2) that catalyzes two consecutive methylation steps on the same substrate. It was demonstrated that dihydromyricetin was also a suitable substrate for this enzyme. The methylation pattern corresponds to the glycosides and anthocyanins found in Catharanthus roseus which supports the involvement of CrOMT2 in their biosynthesis [PMID 12482447].

Reactions in order:
1. (+)-dihydrokaempferol + NADPH + dioxygen => (+)-taxifolin + NADP+ + H2O (EC 1.14.13.21; RXN-525)
   enzyme: flavonoid 3'-monooxygenase, encoded by LUS10014999.G, LUS10030216.G, LUS10005995.G, LUS10001670.G, LUS10017742.G, LUS10017334.G, LUS10040526.G, LUS10040525.G, LUS10015788.G, LUS10021620.G, LUS10024582.G, LUS10008112.G, LUS10013150.G, LUS10032856.G, LUS10021158.G
2. (+)-taxifolin + dioxygen + NADPH + H+ => (+)-dihydromyricetin + NADP+ + H2O (EC 1.14.13; RXN-13718)
   no enzyme is linked to this step in the database
3. (+)-dihydromyricetin + 2-oxoglutarate + dioxygen => myricetin + succinate + CO2 + H2O (EC 1.14.20.6; RXN-8450)
   no enzyme is linked to this step in the database
4. S-adenosyl-L-methionine + myricetin => H+ + laricitrin + S-adenosyl-L-homocysteine (EC 2.1.1.267; RXN-8451)
   no enzyme is linked to this step in the database
5. S-adenosyl-L-methionine + laricitrin => syringetin + S-adenosyl-L-homocysteine + H+ (EC 2.1.1.267; RXN-8452)
   no enzyme is linked to this step in the database

Genes (15): LUS10014999.G, LUS10030216.G, LUS10005995.G, LUS10001670.G, LUS10017742.G, LUS10017334.G, LUS10040526.G, LUS10040525.G, LUS10015788.G, LUS10021620.G, LUS10024582.G, LUS10008112.G, LUS10013150.G, LUS10032856.G, LUS10021158.G
